Organism: Granulicella sibirica. Proteins placed by automatic annotation (unreviewed entries).

Other members. Genes: GRAN_4093 (A0A4Q0SZP2)

Pathway: purine nucleoside salvage (purine metabolism) in Granulicella sibirica.
